Phosphotransferase system (PTS) - Pseudomonas qingdaonensis
KEGG pathway pqi02060
Organism: Pseudomonas qingdaonensis (Prokaryotes > Bacteria > other Gammaproteobacteria > Pseudomonas)
Derived from the reference map by orthology, which does not show that the pathway is active here.
Only part of this genome's gene assignments is listed here.
Class: Environmental Information Processing > Membrane transport

## Interactions and regulation (reference wiring, genes placed by orthology)
  ptsP activates KH389_04255 [fruA] by phosphorylation.
  pfkB is linked to beta-D-Fructose 1,6-bisphosphate (relation type not given).
  Nitrogen is linked to ptsN (relation type not given).

## Genes
  pfkB (KH389_04250): 1-phosphofructokinase [K00882; EC 2.7.1.56]
  KH389_04255: PTS fructose-like transporter subunit IIB [K02770; EC 2.7.1.202]
  ptsN (KH389_05025): nitrogen PTS system EIIA component [K02806; EC 2.7.1.-]
  ptsP (KH389_25655): phosphoenolpyruvate--protein phosphotransferase [K08484; EC 2.7.3.9]
  ptsP (KH389_04245): phosphoenolpyruvate--protein phosphotransferase [K23993; EC 2.7.3.9, 2.7.1.202]
